Pathway: Polyketide sugar unit biosynthesis - Sinorhizobium prairiense
KEGG pathway spre00523
Organism: Sinorhizobium prairiense (Prokaryotes > Bacteria > Alphaproteobacteria > Sinorhizobium)
Derived from the reference map by orthology, which does not show that the pathway is active here.
Only part of this genome's gene assignments is listed here.
Class: Metabolism > Metabolism of terpenoids and polyketides

Reactions
  dTDP-4-dehydro-beta-L-rhamnose => dTDP-L-rhamnose. dTDP-L-rhamnose + NADP+ <=> dTDP-4-dehydro-beta-L-rhamnose + NADPH + H+ (R02777, EC 1.1.1.133). Catalysed by dTDP-4-dehydrorhamnose reductase: rfbD (N0Q91_30840).
